Organism: Tripterygium wilfordii
Source: MapMan bin assignment (PLAZA 5.0)

Genes assigned to this bin (2):
- TWI09G0619
- TWI53G0927

MapMan bin: Cellular respiration > tricarboxylic acid cycle > 2-oxoglutarate dehydrogenase complex > dihydrolipoamide dehydrogenase component E3
Identifier: 2.3.4.3
Parent bin: Cellular respiration > tricarboxylic acid cycle > 2-oxoglutarate dehydrogenase complex
